Exchange and demand reactions in Chryseobacterium taihuense CGMCC 1 10941
Subsystem of EMBL GEMs Chryseobacterium taihuense CGMCC 1 10941, a genome-scale metabolic model of Chryseobacterium taihuense CGMCC 1 10941. It holds 157 reactions.

Boundary reactions, extracellular space, both ways: D-Glucose; H2O; 1,4-alpha-D-glucan; H+; Bicarbonate; 2-Oxobutanoate; L-Leucine; 3-Oxoadipate; 4-Aminobenzoate; 4-Hydroxybenzaldehyde; 4-Hydroxy-benzyl alcohol; 4-Hydroxybenzoate; Chloride; L-alanine-D-glutamate-meso-2,6-diaminoheptanedioate-D-alanine; 5-Methylthio-D-ribose; L-Arabinose; L Arabinitol; Acetaldehyde; Acetate; Choline; Phosphate; Adenosine; Inosine; Ammonium; 2-Oxoglutarate; L-Malate; D-Alanyl-D-alanine; L-Asparagine; D-Alanine; L-Glutamine; L-Threonine; L-Arginine; Cys-Gly; Maltose; Amylose (n=300 repeat units, alpha-1,4-glc); N-Acetyl-D-glucosamine(anhydrous)N-Acetylmuramic acid; D Arabinose; Fe3+; L-Lysine; Ornithine; L-Aspartate; L-Phenylalanine; Arsenite; Arsenate; Potassium; Cellobiose; Methanol; Butyrate (n-C4:0); Benzoate; Calcium; Citrate; L-Citrulline; Magnesium; Mn2+; Co2+; Zinc; Succinate; Formate; CO2; Coenzyme A; Cu2+; Cu+; O2; L-Glutamate; Cytidine; Deoxyadenosine; Deoxyinosine; Deoxycytidine; Deoxyguanosine; Deoxyribose; Deoxyuridine; Phosphoethanolamine KDO(2)-lipid (A); Ethanol; H2; Formaldehyde; Fe2+; D-Fructose; Fumarate; D-Glucose 1-phosphate; Sn-Glycero-3-phosphoethanolamine; Alpha-D-Galactose 1-phosphate; D-Galactose; Galactitol; D-Gluconate; D-Glucuronate; Beta-1,3/1,4-glucan (Barley, n=6, Glc beta1->3,4 Glc); Beta-1,3/1,4-glucan (Barley, n=4, Glc beta1->3,4 Glc); D-Glutamate; D-Glyceraldehyde; Glycine betaine; Glycogen (n=1500 repeat units) (glc alpha 1,4/6 glc); Glycerol; Guanosine; Guanine; Carbonic acid; Hydrogen sulfide; Protoheme; 4-Hydroxyphenylacetate; Isobutyrate; L-Isoleucine; Myo-Inositol; KDO(2)-lipid IV(A); Lactose; L-alanine-L-glutamate; Laminaribiose; Laminarin (n=30 repeat units, beta -1,3 glc); D-Malate; Maltoheptaose; D-Mannose 6-phosphate; Mannotetraose; Two linked disacharide pentapeptide murein units (uncrosslinked, middle of chain); Two disacharide linked murein units, pentapeptide crosslinked tetrapeptide (A2pm->D-ala) (middle of chain); Two disacharide linked murein units, pentapeptide corsslinked tripeptide (A2pm->A2pm) (middle of chain); Three linked disacharide pentapeptide murein units (uncrosslinked, middle of chain); Three disacharide linked murein units (pentapeptide crosslinked tetrapeptide (A2pm->D-ala) tetrapeptide corsslinked tetrapeptide (A2pm->D-ala)) (middle of chain); Melibiose; Undecaprenyl-diphospho-N-acetylmuramoyl-(N-acetylglucosamine)-L-ala-D-glu-meso-2,6-diaminopimeloyl-D-ala-D-ala; Undecaprenyl diphosphate; NMN; Nitrite; Nitrate; Uridine; Oxaloacetate; Undecaprenyl diphosphate galactose-rhamnose-mannose-abequose-acetyl; Orotate; (R)-Pantothenate; Propionate (n-C3:0); L-Prolinylglycine; Putrescine; Pyridoxine; Pyruvate; Sulfate; Urate; L-Valine; Raffinose; Ribitol; Spermidine; Urea; D-Ribose; Salmochelin-S4-Fe-III; Salmochelin-S4; D-Sorbitol; Shikimate; Sulfite; L Sorbose; Sulfur; D-tartrate; Thiamin; Thymidine; Thymine.
Boundary reactions, extracellular space, both ways: Toluene; Trehalose; Thiosulfate; Undecaprenyl phosphate; Xanthosine.
Boundary reactions, cytosol, leaves the system: 5'-deoxyribose; Lipoate (protein bound).